Protoporphyrin-IX biosynthesis in Achromobacter insolitus

Class: Porphyrin-containing compound metabolism. Proteins placed by automatic annotation (unreviewed entries).

Sub-pathway: 5-aminolevulinate from L-glutamyl-tRNA(Glu)
Step 1 of 2: glutamyl-tRNA reductase (EC 1.2.1.70). Genes: hemA (LMG6000_04707, A0A6S7FGV3)
  (S)-4-amino-5-oxopentanoate + tRNA(Glu) + NADP(+) = L-glutamyl-tRNA(Glu) + NADPH + H(+) [RHEA:12344]
Step 2 of 2: glutamate-1-semialdehyde 2,1-aminomutase (EC 5.4.3.8). Genes: hemL_2 (LMG6000_04628, A0A6S7FIM6)
  (S)-4-amino-5-oxopentanoate = 5-aminolevulinate [RHEA:14265]

Sub-pathway: coproporphyrinogen-III from 5-aminolevulinate
Step 1 of 4: porphobilinogen synthase (EC 4.2.1.24). Genes: hemB (LMG6000_02722, A0A6S7FCC2)
  2 5-aminolevulinate = porphobilinogen + 2 H2O + H(+) [RHEA:24064]
Step 2 of 4: hydroxymethylbilane synthase (EC 2.5.1.61). Genes: hemC (LMG6000_05792, A0A6S7FID3)
  4 porphobilinogen + H2O = hydroxymethylbilane + 4 NH4(+) [RHEA:13185]
Step 4 of 4: uroporphyrinogen decarboxylase (EC 4.1.1.37). Genes: hemE (LMG6000_06152, A0A6S7F9Z7)
  uroporphyrinogen III + 4 H(+) = coproporphyrinogen III + 4 CO2 [RHEA:19865]

Sub-pathway: protoporphyrinogen-IX from coproporphyrinogen-III (AdoMet route)
Step 1 of 1: coproporphyrinogen dehydrogenase (EC 1.3.98.3). Genes: hemN (LMG6000_01923, A0A6S7F7Z1)
  coproporphyrinogen III + 2 S-adenosyl-L-methionine = protoporphyrinogen IX + 2 5'-deoxyadenosine + 2 L-methionine + 2 CO2 [RHEA:15425]

Sub-pathway: protoporphyrinogen-IX from coproporphyrinogen-III (O2 route)
Step 1 of 1: coproporphyrinogen oxidase (EC 1.3.3.3). Genes: hemF (LMG6000_06307, A0A6S7FJK3)
  coproporphyrinogen III + O2 + 2 H(+) = protoporphyrinogen IX + 2 CO2 + 2 H2O [RHEA:18257]

Sub-pathway: protoporphyrin-IX from protoporphyrinogen-IX
Step 1 of 1. Genes: LMG6000_03119 (A0A6S7FAL3), LMG6000_05592 (A0A6S7FET3)
  protoporphyrinogen IX + 3 A = protoporphyrin IX + 3 AH2 [RHEA:62000]
